Pentose and glucuronate interconversions in Paeniclostridium sordellii W3026
Subsystem of AGORA2 Paeniclostridium sordellii W3026, a genome-scale metabolic model of Paeniclostridium sordellii W3026, version 2.01. It holds 6 reactions and 6 genes.
Reactions are grouped by the subsystem they have in other AGORA2 strains.

1. L-arabinitol:NADP oxidoreductase, EC 1.1.1.21
   L-arabinitol + Nicotinamide adenine dinucleotide phosphate <=> L-arabinose + proton + Nicotinamide adenine dinucleotide phosphate - reduced  (cytoplasm)
   Genes: Paeniclostridium_sordellii_W3026__.RAST.CDS.2585 or Paeniclostridium_sordellii_W3026__.RAST.CDS.1679

2. glucuronate isomerase (D-glucuronate), EC 5.3.1.12
   D-glucuronate <=> D-Fructuronate  (cytoplasm)
   Genes: Paeniclostridium_sordellii_W3026__.RAST.CDS.504

3. Mannonate oxidoreductase, EC 1.1.1.57
   D-Mannonate + Nicotinamide adenine dinucleotide <=> D-Fructuronate + proton + Nicotinamide adenine dinucleotide - reduced  (cytoplasm)
   Genes: Paeniclostridium_sordellii_W3026__.RAST.CDS.500

4. glucuronate isomerase (D-galacturonate), EC 5.3.1.12
   D-Galacturonate <=> D-Tagaturonate  (cytoplasm)
   Genes: Paeniclostridium_sordellii_W3026__.RAST.CDS.504

5. D-mannonate hydrolyase, EC 4.2.1.8
   D-Mannonate => 2-Dehydro-3-deoxy-D-gluconate + Water  (cytoplasm)
   Genes: Paeniclostridium_sordellii_W3026__.RAST.CDS.503

6. 2-dehydro-3-deoxygluconokinase, EC 2.7.1.178, 2.7.1.45
   2-Dehydro-3-deoxy-D-gluconate + ATP => 2-Dehydro-3-deoxy-D-gluconate 6-phosphate + ADP + proton  (cytoplasm)
   Genes: Paeniclostridium_sordellii_W3026__.RAST.CDS.502